pyrimidine deoxyribonucleosides salvage

Organism: Zea mays CML228
Source: MaizeGDB_E2P2_CML228 E2P2 pathway table (computationally predicted pathway/genome database)

Identifier: PWY-7199
Pathway class: Pyrimidine Nucleotide Salvage
Linked pathways: dTMP -> pyrimidine deoxyribonucleotide phosphorylation; dCMP -> pyrimidine deoxyribonucleotide phosphorylation
Evidence in the reference record: computational

Summary (from the reference record of this pathway):
General Background Deoxyribonucleotides are synthesised de novo at the diphosphate level through reduction of the 2’-hydroxyl group of the corresponding ribonucleotides (see pyrimidine deoxyribonucleotides de novo biosynthesis I). This reduction is mediated by the key enzyme ribonucleoside-diphosphate reductase. The de novo synthesis of ribonucleotides is very expensive, and organisms have adapted to salvage potential precursors from their environment. Since nucleotides can not be imported into the cell due to the negative charge of the phosphate groups, salvage is limited to free bases and nucleosides. Salvage is very important for many types of organisms and cells. It has been shown that in quiescent or terminally differentiated mammalian cells, resting in the G0 phase, ribonucleotide reductase is not produced due to a block during transcription and the cells rely on salvage for deoxyribonucleotides for DNA repair [PMID 3044582, 1696835]. Similarly, the salvage pathway is the sole provider of deoxyribonucleotides to be used in DNA repair or mitochondrial DNA replication in G1 cells. Studies with the plant Arabidopsis thaliana showed that uracil salvage is necessary for early development [PMID 19563437] and that uridine salvage plays a crucial role in photoassimilate allocation and partioning [PMID 21828290]. The deoxyribonucleosides enter through the cell membrane by facilitated diffusion via a low affinity, high capacity, non-concentrative nucleoside carrier protein with a wide specificity, possessed by almost all animal cells [PMID 3048401]. The next step in the salvage pathway is the phosphorylation of the nucleosides to monophosphates. Once phosphorylation occurs, the nucleotides are trapped intracellularly due to their negative charge. About This Pathway Deoxyribonucleoside kinases salvage deoxyribonucleosides by phosphorylating them at the 5' position. The key enzymes in the salvage of pyrimidine deoxyribonucleosides are thymidine kinase (EC 2.7.1.21) (which also phosphorylates deoxyuridine) and deoxycytidine kinase (EC 2.7.1.74). This salvage pathway is well characterized in bacteria [PMID 402352], mammals [PMID 7494863], and plants [PMID 22897443]. Mammalian cells contain both of these kinases. In humans deoxycytidine kinase is encoded by the DCK gene, while two isozymes, encoded by TK1 and TK2, catalyze thymidine kinase activity [PMID 6281270, 8380161]. Arabidopsis thaliana posseses two thymidine kinase genes (TK1a and TK1b), and a broad substrate range deoxynucleoside kinase encoded by a single DNK gene that can phosphorylate both 2'-deoxyuridine and 2'-deoxycytidine [PMID 22897443]. Most eubacteria also employ this salvage pathway. However, some organisms, including Escherichia coli and Salmonella enterica enterica serovar Typhi, lack the enzyme that phosphorylates deoxycytidine. The yeast Saccharomyces cerevisiae does not have any deoxyribonucleoside kinases, and thus does not possess this pathway. In addition to these two kinases, the pathway also shows how 2'-deoxycytidine can be salvaged for the synthesis of deoxythymidine nucleotides. This is enabled by deamination to 2'-deoxyuridine, followed by phosphorylation by thymidine kinase to form dUMP. The latter can be converted directly to dTMP by the action of thymidylate synthase (EC 2.1.1.45).

Reactions in order:
1. H+ + H2O + 2'-deoxycytidine => 2'-deoxyuridine + ammonium (EC 3.5.4.5; CYTIDEAM-RXN)
   enzyme: cytidine deaminase, encoded by Zm00022ab156650, Zm00022ab367750
2. 2'-deoxyuridine + ATP => H+ + dUMP + ADP (EC 2.7.1.145, 2.7.1.21; DURIDKI-RXN)
   no enzyme is linked to this step in the database
3. a 5,10-methylenetetrahydrofolate + dUMP => dTMP + a 7,8-dihydrofolate (EC 2.1.1.45; THYMIDYLATESYN-RXN)
   enzyme: thymidylate synthase, encoded by Zm00022ab028080, Zm00022ab114300, Zm00022ab171320, Zm00022ab445540
4. thymidine + ATP => H+ + dTMP + ADP (EC 2.7.1.145, 2.7.1.21; THYKI-RXN)
   no enzyme is linked to this step in the database
5. 2'-deoxycytidine + a nucleoside triphosphate => dCMP + a nucleoside diphosphate + H+ (EC 2.7.1.74; DEOXYCYTIDINE-KINASE-RXN)
   enzyme: deoxycytidine kinase, encoded by Zm00022ab147650, Zm00022ab354660
   follows step 1

Genes (8): Zm00022ab156650, Zm00022ab367750, Zm00022ab028080, Zm00022ab114300, Zm00022ab171320, Zm00022ab445540, Zm00022ab147650, Zm00022ab354660
